Vesicle trafficking > regulation of membrane tethering and fusion > RAB-GTPase membrane association > RAB-GTPase geranylgeranyltransferase (RGT) complex > accessory component
Ostreococcus lucimarinus, MapMan bin assignment (Mercator4 X4, Ensembl Plants 39)

Identifier: 22.9.4.1.3
Parent bin: Vesicle trafficking > regulation of membrane tethering and fusion > RAB-GTPase membrane association > RAB-GTPase geranylgeranyltransferase (RGT) complex

Genes assigned to this bin (1):
- OSTLU_17984 (hypothetical protein)
